Organism: Mus musculus (translated from human by orthology)
Evidence: text mining, prediction, high-throughput screens or automatic expansion of pathway diagrams; not curated as such by hand

Text-mined or predicted regulation:
1. Transcription factors without a cited paper, each regulates transcription of [this gene product]: Ar, Cebpa, Ctcf, E2f1, Egr1, Ets1, Fos, Foxp1, Gata2, Gata3, Hnf4a, Stat1, Tfap2c [PAZAR, DoRothEA confidence D]; Batf, Bdp1, Ep300, Gtf2b, Hsf1, Nr3c1, Polr3a, Tbp, Usf1 [ENCODE-proximal]; Nfya, Nfyb [ReMap, DoRothEA confidence D]; Usf2 [ARACNe-GTEx, ReMap, DoRothEA confidence C]

Target: Borcs6
Identifier: Q9D6W8
Protein name: BLOC-1-related complex subunit 6